CDP-diacylglycerol biosynthesis in Ferrimonas sediminum

Class: Phospholipid metabolism. Proteins placed by automatic annotation (unreviewed entries).

Sub-pathway: CDP-diacylglycerol from sn-glycerol 3-phosphate
Step 1 of 3: glycerol-3-phosphate 1-O-acyltransferase (EC 2.3.1.15). Genes: plsB (SAMN04488540_12050, A0A1G8ZNB6)
  sn-glycerol 3-phosphate + an acyl-CoA = a 1-acyl-sn-glycero-3-phosphate + CoA [RHEA:15325]
Step 2 of 3: 1-acylglycerol-3-phosphate O-acyltransferase (EC 2.3.1.51). Genes: SAMN04488540_102376 (A0A1G8MH40)
  a 1-acyl-sn-glycero-3-phosphate + an acyl-CoA = a 1,2-diacyl-sn-glycero-3-phosphate + CoA [RHEA:19709]
Step 3 of 3: phosphatidate cytidylyltransferase (EC 2.7.7.41). Genes: SAMN04488540_10299 (A0A1G8LLG1)
  a 1,2-diacyl-sn-glycero-3-phosphate + CTP + H(+) = a CDP-1,2-diacyl-sn-glycerol + diphosphate [RHEA:16229]
